# 30076.t000246 targets

Organism: Ricinus communis
Source: PlantRegMap
Method: promoter motif matches that lie in conserved elements or pass the FunTFBS conservation filter

Targets with a functional binding site (FunTFBS) (9):
28320.t000013, 29794.t000105, 29801.t000055, 29801.t000163, 29973.t000009, 30073.t000091, 30111.t000037, 30138.t000030, 30205.t000042

Targets with a motif in a conserved element (62):
29991.t000040, 29739.t000172, 29346.t000005, 29900.t000017, 30072.t000029, 29600.t000028, 30170.t000536, 29751.t000059, 29784.t000008, 29836.t000012, 28629.t000020, 29609.t000030, 30169.t000182, 30146.t000113, 30174.t000457, 29976.t000019, 29681.t000036, 29801.t000103, 27732.t000002, 30189.t000005, 29844.t000138, 30128.t000503, 30147.t000178, 29726.t000137, 30131.t000301,
30090.t000005, 29783.t000015, 30089.t000034, 29983.t000079, 29637.t000029, 28717.t000002, 29842.t000001, 29629.t000093, 30072.t000028, 30076.t000140, 30078.t000002, 29927.t000006, 29589.t000043, 29912.t000312, 29852.t000012, 29864.t000053, 29957.t000040, 30115.t000070, 30180.t000004, 29680.t000096, 28693.t000005, 30129.t000005, 29983.t000123, 30146.t000079, 29883.t000050,
30170.t000499, 29991.t000041, 28320.t000063, 29740.t000015, 28392.t000006, 30119.t000001, 30205.t000028, 29838.t000032, 30128.t000362, 28726.t000004, 28829.t000003, 29585.t000006
